KDO(2)-lipid A biosynthesis in Methyloglobulus morosus KoM1

Class: Glycolipid biosynthesis. Proteins placed by automatic annotation (unreviewed entries).

Other members. Genes: acpP (MGMO_146c00180, V5BL17)
